Organism: Chloebia gouldiae. Proteins placed by automatic annotation (unreviewed entries).

Member: medium-chain acyl-CoA dehydrogenase (EC 1.3.8.7). Genes: DV515_00015454 (A0A3L8RWT4)
  hexanoyl-CoA + oxidized [electron-transfer flavoprotein] + H(+) = (2E)-hexenoyl-CoA + reduced [electron-transfer flavoprotein] [RHEA:43464]
  tetradecanoyl-CoA + oxidized [electron-transfer flavoprotein] + H(+) = (2E)-tetradecenoyl-CoA + reduced [electron-transfer flavoprotein] [RHEA:47316]
  oxidized [electron-transfer flavoprotein] + hexadecanoyl-CoA + H(+) = (2E)-hexadecenoyl-CoA + reduced [electron-transfer flavoprotein] [RHEA:43448]
  dodecanoyl-CoA + oxidized [electron-transfer flavoprotein] + H(+) = (2E)-dodecenoyl-CoA + reduced [electron-transfer flavoprotein] [RHEA:47296]
  a medium-chain 2,3-saturated fatty acyl-CoA + oxidized [electron-transfer flavoprotein] + H(+) = a medium-chain (2E)-enoyl-CoA + reduced [electron-transfer flavoprotein] [RHEA:14477]
  pentanoyl-CoA + oxidized [electron-transfer flavoprotein] + H(+) = (2E)-pentenoyl-CoA + reduced [electron-transfer flavoprotein] [RHEA:43456]
  decanoyl-CoA + oxidized [electron-transfer flavoprotein] + H(+) = (2E)-decenoyl-CoA + reduced [electron-transfer flavoprotein] [RHEA:48176]
  octanoyl-CoA + oxidized [electron-transfer flavoprotein] + H(+) = (2E)-octenoyl-CoA + reduced [electron-transfer flavoprotein] [RHEA:48180]
Member: long-chain-acyl-CoA dehydrogenase (EC 1.3.8.8). Genes: DV515_00012596 (A0A3L8S372)
  hexanoyl-CoA + oxidized [electron-transfer flavoprotein] + H(+) = (2E)-hexenoyl-CoA + reduced [electron-transfer flavoprotein] [RHEA:43464]
  tetradecanoyl-CoA + oxidized [electron-transfer flavoprotein] + H(+) = (2E)-tetradecenoyl-CoA + reduced [electron-transfer flavoprotein] [RHEA:47316]
  oxidized [electron-transfer flavoprotein] + hexadecanoyl-CoA + H(+) = (2E)-hexadecenoyl-CoA + reduced [electron-transfer flavoprotein] [RHEA:43448]
  dodecanoyl-CoA + oxidized [electron-transfer flavoprotein] + H(+) = (2E)-dodecenoyl-CoA + reduced [electron-transfer flavoprotein] [RHEA:47296]
  decanoyl-CoA + oxidized [electron-transfer flavoprotein] + H(+) = (2E)-decenoyl-CoA + reduced [electron-transfer flavoprotein] [RHEA:48176]
  octanoyl-CoA + oxidized [electron-transfer flavoprotein] + H(+) = (2E)-octenoyl-CoA + reduced [electron-transfer flavoprotein] [RHEA:48180]
  a long-chain 2,3-saturated fatty acyl-CoA + oxidized [electron-transfer flavoprotein] + H(+) = a long-chain (2E)-enoyl-CoA + reduced [electron-transfer flavoprotein] [RHEA:17721]
  octadecanoyl-CoA + oxidized [electron-transfer flavoprotein] + H(+) = (2E)-octadecenoyl-CoA + reduced [electron-transfer flavoprotein] [RHEA:47240]
  oxidized [electron-transfer flavoprotein] + (9Z)-octadecenoyl-CoA + H(+) = (2E,9Z)-octadecadienoyl-CoA + reduced [electron-transfer flavoprotein] [RHEA:47300]
  eicosanoyl-CoA + oxidized [electron-transfer flavoprotein] + H(+) = (2E)-eicosenoyl-CoA + reduced [electron-transfer flavoprotein] [RHEA:47236]
  docosanoyl-CoA + oxidized [electron-transfer flavoprotein] + H(+) = (2E)-docosenoyl-CoA + reduced [electron-transfer flavoprotein] [RHEA:47228]
  (5Z)-tetradecenoyl-CoA + oxidized [electron-transfer flavoprotein] + H(+) = (2E,5Z)-tetradecadienoyl-CoA + reduced [electron-transfer flavoprotein] [RHEA:47448]
  tetracosanoyl-CoA + oxidized [electron-transfer flavoprotein] + H(+) = (2E)-tetracosenoyl-CoA + reduced [electron-transfer flavoprotein] [RHEA:47232]

Pathway: mitochondrial fatty acid beta-oxidation (lipid metabolism) in Chloebia gouldiae.
